# Sulfur metabolism - Lacinutrix neustonica
KEGG pathway lnu00920
Organism: Lacinutrix neustonica (Prokaryotes > Bacteria > Bacteroidota > Lacinutrix)
Genes are placed on KEGG's reference pathway by orthology. The organism may not use every step.
Class: Metabolism > Energy metabolism

Reactions:
L-Serine => O-Acetyl-L-serine. L-Serine + Acetyl-CoA <=> O-Acetyl-L-serine + CoA (R00586, EC 2.3.1.30). Catalysed by serine O-acetyltransferase: N7U66_16365, N7U66_19285.
3'-Phosphoadenylyl sulfate => Adenylyl sulfate. 3'-Phosphoadenylyl sulfate + H2O <=> Adenylyl sulfate + Orthophosphate (R00508, EC 3.1.3.7). Catalysed by bifunctional oligoribonuclease and PAP phosphatase NrnA: N7U66_07010.
O-Succinyl-L-homoserine + Hydrogen sulfide => Succinate + L-Homocysteine. O-Succinyl-L-homoserine + Hydrogen sulfide <=> L-Homocysteine + Succinate (R01288, EC 2.5.1.-). Catalysed by O-succinylhomoserine sulfhydrylase: N7U66_16300.
